Organism: Paenibacillus albicereus. Proteins placed by automatic annotation (unreviewed entries).

Member: cytochrome-c oxidase (EC 7.1.1.9). Genes: ctaD (HGI30_04735, A0A6H2GU66)
  4 Fe(II)-[cytochrome c] + O2 + 8 H(+)(in) = 4 Fe(III)-[cytochrome c] + 2 H2O + 4 H(+)(out) [RHEA:11436]

Pathway: oxidative phosphorylation (energy metabolism) in Paenibacillus albicereus.
